Biosynthesis of various plant secondary metabolites - Pistricoccus aurantiacus
KEGG pathway paur00999
Organism: Pistricoccus aurantiacus (Prokaryotes > Bacteria > other Gammaproteobacteria > Pistricoccus)
Derived from the reference map by orthology, which does not show that the pathway is active here.
Class: Metabolism > Biosynthesis of other secondary metabolites

[Reactions]
- L-Methionine => S-Adenosyl-L-methionine. Orthophosphate + Diphosphate + S-Adenosyl-L-methionine <=> ATP + L-Methionine + H2O (R00177, EC 2.5.1.6). Catalysed by S-adenosylmethionine synthetase: FGL86_02695.
- 3-Dehydroshikimate => 3,5-Dehydroshikimate. 3-Dehydroshikimate + NADP+ <=> 3,5-Dehydroshikimate + NADPH + H+ (R12885, EC 1.1.1.25). Catalysed by shikimate dehydrogenase: aroE (FGL86_01120).
